Glyoxylate and dicarboxylate metabolism in Acinetobacter variabilis
Subsystem of 70346.7 (emmamglass/ProbioticsAndWomensHealth), a genome-scale metabolic model of Acinetobacter variabilis. It holds 11 reactions and 25 genes.
The model file names no subsystems; reactions are grouped by the subsystem or pathway that their identifiers have in BiGG, VMH, KEGG or MetaCyc, so a group may be only a fragment of its pathway.
The model names genes by KEGG entries, such as asj:AsACE_CH00237. These are probably homologs, not this organism's own genes.

1. Phosphoglycolate Phosphatase, Glyoxysomal, EC 3.1.3.18
   2-Phosphoglycolate + H2O => Glycolate + Phosphate  (cytosol)
   Genes: asj:AsACE_CH00237 or alw:FOB21_06375 or ssal:SPISAL_01740 or asj:AsACE_CH00349

2. Glyoxylate Reductase (Nadp+), EC 1.1.1.26, 1.1.1.79
   NADP + Glycolate <=> Glyoxalate + NADPH + H+  (cytosol)
   Genes: alw:FOB21_15945 or asj:AsACE_CH01441

3. ICL, EC 4.1.3.1
   D-threo-Isocitric acid <=> Succinate + Glyoxalate  (cytosol)
   Genes: asj:AsACE_CH02022

4. Glycolate dehydrogenase (NAD), EC 1.1.1.26, 1.1.1.29, 1.1.99.14
   NAD + Glycolate <=> NADH + Glyoxalate + H+  (cytosol)
   Genes: alw:FOB21_11595

5. (S)-2-Hydroxy-Acid Oxidase, EC 1.1.3.15
   O2 + Glycolate => H2O2 + Glyoxalate  (cytosol)
   Genes: brn:D1F64_04250 or tep:TepRe1_2358

6. Formyltetrahydrofolate Hydrolase, EC 3.5.1.10
   H2O + 10-Formyltetrahydrofolate <=> Formate + H+ + Tetrahydrofolate  (cytosol)
   Genes: asj:AsACE_CH00409

7. Nad+ Oxidoreductase, EC 1.17.1.9, 1.2.1.2
   NAD + Formate => NADH + CO2  (cytosol)
   Genes: reh:H16_A0640

8. Aminomethyltransferase, EC 1.4.4.2, 1.8.1.4, 2.1.2.10
   Glycine + NAD + Tetrahydrofolate <=> NADH + CO2 + NH3 + 5-10-Methylenetetrahydrofolate  (cytosol)
   Genes: lne:FZC33_26180 or pcay:FRD00_13045 or asj:AsACE_CH01509 or fln:FLA_0615 or ltr:EVS81_12855 or alw:FOB21_07105 or asj:AsACE_CH00822

9. (3R)-3-Hydroxybutanoyl-CoA hydro-lyase, EC 4.2.1.55
   (R)-3-Hydroxybutanoyl-CoA <=> H2O + Crotonyl-CoA  (cytosol)
   Genes: beo:BEH_17055

10. CAT, EC 1.11.1.21, 1.11.1.6
   2 H2O2 => 2 H2O + O2  (cytosol)
   Genes: alw:FOB21_11790 or sauo:BV401_39280 or alw:FOB21_10365 or alw:FOB21_13935

11. Hydroxypyruvate Aldose-Ketose-Isomerase, EC 5.3.1.22
   Hydroxypyruvate <=> Tartronate semialdehyde  (cytosol)
   Genes: alw:FOB21_06975